Organism: Parasutterella muris. Proteins placed by automatic annotation (unreviewed entries).

Sub-pathway: isopentenyl diphosphate from 1-deoxy-D-xylulose 5-phosphate
Step 1 of 6: 1-deoxy-D-xylulose-5-phosphate reductoisomerase (EC 1.1.1.267). Genes: dxr (E5987_00505, A0A6L6YFW4)
  2-C-methyl-D-erythritol 4-phosphate + NADP(+) = 1-deoxy-D-xylulose 5-phosphate + NADPH + H(+) [RHEA:13717]
Step 2 of 6: 2-C-methyl-D-erythritol 4-phosphate cytidylyltransferase (EC 2.7.7.60). Genes: ispD (E5987_11005, A0A6L6YIY6)
  2-C-methyl-D-erythritol 4-phosphate + CTP + H(+) = 4-CDP-2-C-methyl-D-erythritol + diphosphate [RHEA:13429]
Step 3 of 6: 4-(cytidine 5'-diphospho)-2-C-methyl-D-erythritol kinase (EC 2.7.1.148). Genes: ispE (E5987_01205, A0A6L6YDT1)
  4-CDP-2-C-methyl-D-erythritol + ATP = 4-CDP-2-C-methyl-D-erythritol 2-phosphate + ADP + H(+) [RHEA:18437]
Step 4 of 6: 2-C-methyl-D-erythritol 2,4-cyclodiphosphate synthase (EC 4.6.1.12). Genes: ispF (E5987_11010, A0A6L6YJ58)
  4-CDP-2-C-methyl-D-erythritol 2-phosphate = 2-C-methyl-D-erythritol 2,4-cyclic diphosphate + CMP [RHEA:23864]
Step 5 of 6: (E)-4-hydroxy-3-methylbut-2-enyl-diphosphate synthase (flavodoxin) (EC 1.17.7.3). Genes: ispG (E5987_08650, A0A6L6YKH9)
  (2E)-4-hydroxy-3-methylbut-2-enyl diphosphate + oxidized [flavodoxin] + H2O + 2 H(+) = 2-C-methyl-D-erythritol 2,4-cyclic diphosphate + reduced [flavodoxin] [RHEA:43604]
Step 6 of 6: 4-hydroxy-3-methylbut-2-enyl diphosphate reductase (EC 1.17.7.4). Genes: ispH (E5987_04860, A0A6L6YIG3)
  isopentenyl diphosphate + 2 oxidized [2Fe-2S]-[ferredoxin] + H2O = (2E)-4-hydroxy-3-methylbut-2-enyl diphosphate + 2 reduced [2Fe-2S]-[ferredoxin] + 2 H(+) [RHEA:24488]
  dimethylallyl diphosphate + 2 oxidized [2Fe-2S]-[ferredoxin] + H2O = (2E)-4-hydroxy-3-methylbut-2-enyl diphosphate + 2 reduced [2Fe-2S]-[ferredoxin] + 2 H(+) [RHEA:24825]

Pathway: isopentenyl diphosphate biosynthesis via DXP pathway (isoprenoid biosynthesis) in Parasutterella muris.
